Gut microbiome atlas model msp_1026: Valine, leucine and isoleucine degradation
Organism: unclassified Alistipes (metagenomic species pangenome msp_1026)
10 reactions.
The model file names no subsystems; reactions are grouped by the subsystem or pathway that their identifiers have in BiGG, VMH, KEGG or MetaCyc, so a group may be only a fragment of its pathway.

1. (R)-2-Methyl-3-oxopropanoyl-CoA CoA-carbonylmutase, EC 5.4.99.2
   L-methylmalonyl-CoA <=> Succinyl-CoA  (cytosol)

2. L-Leucine:2-oxoglutarate aminotransferase, EC 2.6.1.42, 2.6.1.6, 2.6.1.67
   2-Oxoglutarate + L-Leucine <=> L-Glutamate + 4MOP  (cytosol)

3. L-Valine:2-oxoglutarate aminotransferase, EC 2.6.1.42, 2.6.1.6
   2-Oxoglutarate + L-Valine <=> L-Glutamate + 3-Methyl-2-oxobutanoate  (cytosol)

4. L-Isoleucine:2-oxoglutarate aminotransferase, EC 2.6.1.42
   2-Oxoglutarate + L-Isoleucine <=> L-Glutamate + 3MOP  (cytosol)

5. Propanoyl-CoA:carbon-dioxide ligase (ADP-forming), EC 6.4.1.3
   ATP + Propionyl-CoA + H2CO3 => ADP + Phosphate + H+ + D-methylmalonyl-CoA  (cytosol)

6. (S)-Methylmalonate semialdehyde:NAD+ oxidoreductase, EC 1.2.1.3
   H2O + NAD + 3-Oxo-2-methylpropanoate => NADH + 2 H+ + Methylmalonate  (cytosol)

7. 3-Hydroxyisopentyl-CoA hydro-lyase, EC 4.2.1.17
   3-Hydroxyisovaleryl-CoA => H2O + Dimethylacryloyl-CoA  (cytosol)

8. 3-Methylbutanoyl-CoA:(acceptor) 2,3-oxidoreductase, EC 1.3.99.3, 1.3.99.10
   FADH2 + Dimethylacryloyl-CoA => FAD + Isovaleryl-CoA  (cytosol)

9. (2S,3S)-3-Hydroxy-2-methylbutanoyl-CoA hydro-liase, EC 4.2.1.17
   2-methyl-3-hydroxy-butyryl-CoA <=> H2O + Tiglyl-CoA  (cytosol)

10. (S)-3-Hydroxyisobutyryl-CoA hydro-lyase, EC 4.2.1.17
   H2O + Methacrylyl-CoA <=> (S)-3-Hydroxyisobutyryl-CoA  (cytosol)